MapMan bin: Photosynthesis > photorespiration > hydroxypyruvate reductase activities > peroxisomal hydroxypyruvate reductase (HPR1)
Species: Triticum dicoccoides
Database: MapMan bin assignment (PLAZA 5.0)
Identifier: 1.3.6.1
Parent bin: Photosynthesis > photorespiration > hydroxypyruvate reductase activities

Genes assigned to this bin (1):
- LOC119319132 (glycerate dehydrogenase)
